Organism: Helianthus annuus
Source: MapMan bin assignment (PLAZA 5.0)

Genes assigned to this bin (1):
- HanXRQChr12g0360151

MapMan bin: Protein biosynthesis > ribosome biogenesis > large ribosomal subunit (LSU) > LSU processome > pre-60S ribosomal subunit nuclear export > NOC export complexes > component NOC1/SWA2
Identifier: 17.1.2.2.2.1.1
Parent bin: Protein biosynthesis > ribosome biogenesis > large ribosomal subunit (LSU) > LSU processome > pre-60S ribosomal subunit nuclear export > NOC export complexes
